Thiamine diphosphate biosynthesis in Syntrophobacter fumaroxidans MPOB

Class: Cofactor biosynthesis. Proteins placed by automatic annotation (unreviewed entries).

Sub-pathway: thiamine phosphate from 4-amino-2-methyl-5-diphosphomethylpyrimidine and 4-methyl-5-(2-phosphoethyl)-thiazole
Step 1 of 1: thiamine phosphate synthase (EC 2.5.1.3). Genes: thiE (Sfum_1824, A0LJA7), thiE (Sfum_3508, A0LP27)
  4-methyl-5-(2-phosphooxyethyl)-thiazole + 4-amino-2-methyl-5-(diphosphooxymethyl)pyrimidine + H(+) = thiamine phosphate + diphosphate [RHEA:22328]
  2-(2-carboxy-4-methylthiazol-5-yl)ethyl phosphate + 4-amino-2-methyl-5-(diphosphooxymethyl)pyrimidine + 2 H(+) = thiamine phosphate + CO2 + diphosphate [RHEA:47848]
  2-[(2R,5Z)-2-carboxy-4-methylthiazol-5(2H)-ylidene]ethyl phosphate + 4-amino-2-methyl-5-(diphosphooxymethyl)pyrimidine + 2 H(+) = thiamine phosphate + CO2 + diphosphate [RHEA:47844]

Sub-pathway: thiamine diphosphate from thiamine phosphate
Step 1 of 1: thiamine-phosphate kinase (EC 2.7.4.16). Genes: thiL (Sfum_1693, A0LIX8)
  thiamine phosphate + ATP = thiamine diphosphate + ADP [RHEA:15913]

Not placed at a step:
Other members. Genes: Sfum_1692 (A0LIX7)
